(R)-pantothenate biosynthesis in Microbacterium proteolyticum

Class: Cofactor biosynthesis. Proteins placed by automatic annotation (unreviewed entries).

Sub-pathway: (R)-pantoate from 3-methyl-2-oxobutanoate
Step 1 of 2: 3-methyl-2-oxobutanoate hydroxymethyltransferase (EC 2.1.2.11). Genes: panB (FHS07_000840, A0A7W5CGA2)
  (6R)-5,10-methylene-5,6,7,8-tetrahydrofolate + 3-methyl-2-oxobutanoate + H2O = 2-dehydropantoate + (6S)-5,6,7,8-tetrahydrofolate [RHEA:11824]

Sub-pathway: (R)-pantothenate from (R)-pantoate and beta-alanine
Step 1 of 1: pantoate--beta-alanine ligase (AMP-forming) (EC 6.3.2.1). Genes: panC (FHS07_000859, A0A7W5CGC1), panC (FHS07_000839, A0A7W5CH54)
  (R)-pantoate + beta-alanine + ATP = (R)-pantothenate + AMP + diphosphate + H(+) [RHEA:10912]
